Glyoxylate and dicarboxylate metabolism in Eubacterium limosum DSM 20543
Subsystem of AGORA2 Eubacterium limosum DSM 20543, a genome-scale metabolic model of Eubacterium limosum DSM 20543, version 2.01. It holds 8 reactions and 11 genes.

reaction | equation | compartment | EC | gene rule | PMID
Formate Dehydrogenase | Formate + Nicotinamide adenine dinucleotide → Carbon dioxide + Nicotinamide adenine dinucleotide - reduced | cytosol | 1.2.1.2 | fdhD [B2M23_RS12625] | -
Glycolate dehydrogenase (NAD) | glyoxylate + proton + Nicotinamide adenine dinucleotide - reduced → glycolate + Nicotinamide adenine dinucleotide | cytosol | 1.1.1.26 | B2M23_RS04485 and B2M23_RS04485 | -
Glycolate Dehydrogenase (NADP) | glyoxylate + proton + Nicotinamide adenine dinucleotide phosphate - reduced → glycolate + Nicotinamide adenine dinucleotide phosphate | cytosol | 1.1.1.79 | B2M23_RS04485 and B2M23_RS04485 | -
lacaldehyde reductase (S-propane-1,2-diol forming) | proton + (S)-lactaldehyde + Nicotinamide adenine dinucleotide - reduced ⇌ (S)-propane-1,2-diol + Nicotinamide adenine dinucleotide | cytosol | 1.1.1.77 | fucO [B2M23_RS16010] | -
Phosphoglycolate Phosphatase | 2-phosphonatoglycolate(3-) + Water → glycolate + hydrogenphosphate | cytosol | 3.1.3.18 | B2M23_RS04790 or B2M23_RS04585 or B2M23_RS06945 or B2M23_RS00385 | -
L(+)-tartrate dehydratase | L-tartrate → Water + Oxaloacetate | cytosol | 4.2.1.32 | B2M23_RS15620 or B2M23_RS15615 | -
tartronate semialdehyde reductase irreversible | 2-Hydroxy-3-oxopropanoate + proton + Nicotinamide adenine dinucleotide - reduced → D-glycerate + Nicotinamide adenine dinucleotide | cytosol | - | garR [B2M23_RS15065] or B2M23_RS08430 | -
tartronate semialdehyde reductase, NADP | 2-Hydroxy-3-oxopropanoate + proton + Nicotinamide adenine dinucleotide phosphate - reduced ⇌ D-glycerate + Nicotinamide adenine dinucleotide phosphate | cytosol | 1.1.1.60 | B2M23_RS08430 or garR [B2M23_RS15065] | -

Genes: fdhD, B2M23_RS04485, fucO, B2M23_RS04790, B2M23_RS04585, B2M23_RS06945, B2M23_RS00385, B2M23_RS15620, B2M23_RS15615, garR, B2M23_RS08430